Exchange and demand reactions in Photobacterium phosphoreum
Subsystem of Photobacterium_phosphoreum_S49_bc44__testmultiplegenomes.RAST.fbamodel (TheMEMOLab/SalmonMicrobialGenomeAtlas_SMGA), a genome-scale metabolic model of Photobacterium phosphoreum. It holds 128 reactions.

Boundary reactions, extracellular_0, both ways: H+; Fumarate; Galactose; Succinate; 4-Hydroxybenzoate; L-methionine R-oxide; Pb; PPi; Putrescine; Salicin; L-Proline; Na+; Cd2+; Cbl; L-Lysine; Cadaverine; GLUM; D-Fructose; L-Glutamate; Urea; Ca2+; Cu2+; Glycerol-3-phosphate; L-Arabinose; D-Mannitol; L-Leucine; Cys-Gly; NH3; L-Arginine; Ornithine; Ni2+; Maltose; K+; Nicotinamide ribonucleotide; Glycerol; Phosphate; D-glucose-6-phosphate; L-Methionine; Zn2+; Palmitate; D-Glucose; Deoxycytidine; Sucrose; L-Isoleucine; Melibiose; Dulcose; GABA; Spermidine; L-Serine; PAN; Carnitine; Xylose; Acetate; D-Methionine; L-Aspartate; N-Acetyl-D-glucosamine; L-Alanine; Gly-Cys; Ursin; XAN; Phenylpropanoate; Amylotriose; Citrate; fe3; Sorbitol; Heme; D-Alanine; Mg; L-Malate; D-Mannose; Fe2+; L-Lactate; BET; L-Tryptophan; Formate; Sulfate; Myristic acid; Mn2+; Co2+; L-Methionine S-oxide; 2-Oxoglutarate; Hg2+; Fe(III)dicitrate; TRHL; D-Ribose; HYXN; Maltohexaose; L-Tyrosine; O2; Vitamin B12; Choline; L-Valine; Uracil; ocdca; Methanol; Thiamin; L-Fucose 1-phosphate; D-mannose-6-phosphate; tungstate; Ciliatine; Chitobiose; Calomide; Ala-Ala; N-Acetylmuramate; Cl-; Oxalate; Enterobactin; Fe-enterochlin; CO2; Methane; H2; H2O; L-Glutamine; L-Cysteine; S-Adenosyl-L-methionine; BIOT; L-Asparagine; Folate; Pyridoxal; Riboflavin; L-Phenylalanine; L-Threonine; Glycine; Niacin; L-Histidine.
Boundary reactions, cytosol_0, both ways: 4-5-dihydroxy-2-3-pentanedione; S-Adenosyl-4-methylthio-2-oxobutanoate; Biomass.